AGORA2 Streptococcus parasanguinis ERR2221190: genome-scale metabolic model of Streptococcus parasanguinis ERR2221190 (version 2.01)
AGORA2 reconstructs the metabolism of human-associated microbes: drafts from KBase/ModelSEED refined with the DEMETER pipeline (Heinken et al. 2023, PMID 36658342).

The model has 997 reactions, 880 metabolites and 551 genes. Metabolites by compartment: cytosol 768, extracellular space 112.

Subsystems (reactions, genes):
- Exchange/demand reaction: 126, 109
- Transport, extracellular: 122, 87
- Glycerophospholipid metabolism: 118, 16
- Fatty acid synthesis: 77, 3
- Cell wall biosynthesis: 47, 21
- Nucleotide interconversion: 45, 23
- Glycolysis/gluconeogenesis: 31, 30
- Folate metabolism: 24, 16
- Pyrimidine synthesis: 23, 16
- Valine, leucine, and isoleucine metabolism: 19, 10
- Ubiquinone and other terpenoid-quinone biosynthesis: 18, 0
- Peptide metabolism: 18, 2
- Starch and sucrose metabolism: 17, 8
- Pentose phosphate pathway: 17, 14
- Methionine and cysteine metabolism: 16, 13
- Pyruvate metabolism: 15, 20
- Aminosugar metabolism: 15, 20
- NAD metabolism: 13, 10
- Arginine and proline metabolism: 12, 8
- Vitamin B2 metabolism: 12, 5
- Purine synthesis: 11, 10
- Phenylalanine metabolism: 11, 9
- Pyrimidine catabolism: 11, 8
- Galactose metabolism: 10, 11
- Vitamin B12 metabolism: 10, 0
- Purine catabolism: 9, 8
- Glycine, serine, alanine, and threonine metabolism: 9, 8
- Terpenoid backbone biosynthesis: 9, 0
- CoA synthesis: 8, 7
- Tryptophan metabolism: 8, 7
- Fructose and mannose metabolism: 8, 10
- Lysine metabolism: 7, 3
- Heme synthesis: 7, 2
- Alanine and aspartate metabolism: 6, 6
- Citric acid cycle: 6, 2
- Glutathione metabolism: 5, 3
- Squalene and cholesterol synthesis: 5, 5
- Glutamate metabolism: 5, 5
- Butanoate metabolism: 4, 7
- Nucleotide salvage pathway: 4, 4
- Reactions with no subsystem: 4, 5
- Histidine metabolism: 4, 4
- Urea cycle: 4, 1
- Vitamin B6 metabolism: 3, 2
- Tetrahydrobiopterin metabolism: 3, 2
- Cholesterol metabolism: 3, 2
- Plant polysaccharide degradation: 3, 2
- Inositol phosphate metabolism: 3, 1
- Propanoate metabolism: 3, 4
- Tyrosine metabolism: 3, 3
- Pentose and glucuronate interconversions: 2, 3
- Fatty acid oxidation: 2, 3
- Nucleotide sugar metabolism: 2, 2
- Lipopolysaccharide biosynthesis: 2, 3
- tRNA Charging: 2, 1
- ROS detoxification: 2, 3
- Thiamine metabolism: 2, 2
- Benzoate degradation: 1, 1
- Aminobenzoate degradation: 1, 1
- Biotin metabolism: 1, 3
- Miscellaneous: 1, 1
- Biosynthesis of siderophore group nonribosomal peptides: 1, 1
- Glyoxylate and dicarboxylate metabolism: 1, 2
- Oxidative phosphorylation: 1, 1
- Lipoate metabolism: 1, 1
- Others: 1, 2
- Sulfur metabolism: 1, 7
- Bile acid synthesis: 1, 0
- Unassigned: 1, 4